Klebsiella quasipneumoniae STLEFF_28
====================================

Carbohydrate-active enzymes of this genome, by CAZy family (locus or protein name [GenBank protein]).
Taxonomy ID: 1463165
Lineage: cellular organisms; Bacteria; Pseudomonadati; Pseudomonadota; Gammaproteobacteria; Enterobacterales; Enterobacteriaceae; Klebsiella; Klebsiella pneumoniae complex
Glycoside Hydrolases (GH) in 69 proteins; GlycosylTransferases (GT) in 42 proteins; Polysaccharide Lyases (PL) in 1 proteins; Carbohydrate Esterases (CE) in 5 proteins; Carbohydrate-Binding Modules (CBM) in 12 proteins

GH1
  HZT23_03765 (BglA) [UMU47550.1]
  HZT23_10815 [UMU48825.1]
  HZT23_04190 [UMU47627.1]
  HZT23_07515 (AscB) [UMU48239.1]
  HZT23_05095 [UMU47800.1]
  HZT23_06295 [UMU48011.1]
  HZT23_05010 [UMU47783.1]
  HZT23_16920 [UMU49959.1]
GH2
  HZT23_25555 (LacZ) [UMU51764.1]
  HZT23_13710 [UMU49357.1]
  HZT23_12475 [UMU49131.1]
GH3
  HZT23_05575 [UMU47885.1]
  HZT23_15160 (NagZ) [UMU49625.1]
  HZT23_07555 (BglX) [UMU48247.1]
GH4
  HZT23_23385 [UMU51134.1]
  HZT23_00075 [UMU46868.1]
  HZT23_12075 [UMU49053.1]
  HZT23_00445 [UMU46933.1]
  HZT23_14190 [UMU49445.1]
GH5+CBM35
  HZT23_05005 [UMU47782.1]
GH8
  HZT23_01080 [UMU47052.1]
  HZT23_01120 (BcsZ) [UMU47060.1]
GH13
  HZT23_22705 (TreC) [UMU51008.1]
  HZT23_11455 [UMU48947.1]
  HZT23_08415 (AmyA) [UMU48402.1]
  HZT23_00845 [UMU47009.1]
GH18
  HZT23_14360 [UMU49478.1]
GH19
  HZT23_16675 [UMU49913.1]
GH23
  HZT23_21480 (SltY) [UMU50789.1]
  HZT23_23665 [UMU51186.1]
  HZT23_03490 (MltC) [UMU51503.1]
  HZT23_06010 (MltF) [UMU47959.1]
  HZT23_09070 (EmtA) [UMU48516.1]
GH23+CBM50+CBM50
  HZT23_20280 (MltD) [UMU50569.1]
GH24
  HZT23_14870 [UMU49569.1]
GH28
  HZT23_06275 [UMU48007.1]
GH31
  HZT23_16895 [UMU49954.1]
  HZT23_00435 (YicI) [UMU46931.1]
GH32
  HZT23_18660 [UMU50271.1]
  HZT23_04130 [UMU47616.1]
GH33
  HZT23_12360 [UMU49110.1]
GH36
  HZT23_24825 [UMU51387.1]
GH37
  HZT23_09090 [UMU48520.1]
  HZT23_01180 (TreF) [UMU47070.1]
GH42
  HZT23_22875 [UMU51042.1]
  HZT23_19195 [UMU50367.1]
GH43
  HZT23_20855 [UMU50667.1]
GH43+CBM91
  HZT23_22200 [UMU50920.1]
  HZT23_03395 [UMU47481.1]
GH53
  HZT23_19200 [UMU50368.1]
GH77
  HZT23_01600 (MalQ) [UMU47147.1]
GH78
  HZT23_11180 [UMU48895.1]
GH102
  HZT23_04550 (MltA) [UMU47693.1]
GH103
  HZT23_05200 (MltB) [UMU47818.1]
GH105
  HZT23_08605 [UMU48428.1]
  HZT23_06265 [UMU48006.1]
GH127
  HZT23_00820 [UMU47004.1]
GH186
  HZT23_15370 (MdoG) [UMU49662.1]
  HZT23_10900 [UMU48841.1]
GHnc
  HZT23_27560 (fragment) [UMU52098.1]
  HZT23_27110 [UMU52020.1]
  HZT23_13815 [UMU49376.1]
  HZT23_00850 [UMU47010.1]
  HZT23_15205 (YceG) [UMU49633.1]
GT2
  HZT23_23340 (PgaC) [UMU51125.1]
  HZT23_00640 [UMU46970.1]
  HZT23_07970 [UMU48326.1]
  HZT23_15365 (MdoH) [UMU49661.1]
  HZT23_01060 (BcsA) [UMU47048.1]
  HZT23_00705 [UMU46983.1]
  HZT23_01295 (ArnC) [UMU47092.1]
  HZT23_07950 [UMU48322.1]
  HZT23_01110 (BcsA) [UMU47058.1]
  HZT23_00630 [UMU46968.1]
GT4
  HZT23_00650 [UMU46972.1]
  HZT23_00645 [UMU46971.1]
  HZT23_08075 [UMU48345.1]
  HZT23_08070 [UMU48344.1]
GT4+GT4
  HZT23_08065 [UMU48343.1]
GT5
  HZT23_01560 (GlgA) [UMU47139.1]
GT9
  HZT23_14520 [UMU51628.1]
  HZT23_00665 [UMU46975.1]
  HZT23_00680 (RfaC) [UMU46978.1]
  HZT23_00655 (RfaQ) [UMU46973.1]
  HZT23_00685 (RfaF) [UMU46979.1]
GT19
  HZT23_20435 (LpxB) [UMU50591.1]
GT20
  HZT23_08590 (OtsA) [UMU48425.1]
GT26
  HZT23_24385 (RffM) [UMU51308.1]
GT28
  HZT23_20955 (MurG) [UMU50687.1]
GT30
  HZT23_00635 (WaaA) [UMU46969.1]
GT35
  HZT23_01595 (MalP) [UMU47146.1]
  HZT23_15685 [UMU49721.1]
  HZT23_01565 (GlgP) [UMU47140.1]
GT51
  HZT23_20590 (MrcB) [UMU50621.1]
  HZT23_27445 (MtgA) [UMU52078.1]
  HZT23_06160 (PbpC) [UMU47987.1]
  HZT23_02445 (MtgA) [UMU47308.1]
  HZT23_01695 (MrcA) [UMU47166.1]
GT56
  HZT23_24395 [UMU51310.1]
GT73
  HZT23_00675 [UMU46977.1]
GT83
  HZT23_01310 (ArnT) [UMU47095.1]
GT119
  HZT23_20960 (FtsW) [UMU50688.1]
  HZT23_17855 (MrdB) [UMU50118.1]
GT120
  HZT23_24390 (WzyE) [UMU51309.1]
GT121
  HZT23_00670 [UMU46976.1]
GT130
  HZT23_07985 [UMU48329.1]
PL22
  HZT23_04100 [UMU47610.1]
CE4
  HZT23_11705 (PuuE) [UMU48993.1]
CE4+GH153
  HZT23_23335 (PgaB) [UMU51124.1]
CE8
  HZT23_17230 [UMU50018.1]
CE9
  HZT23_17695 (NagA) [UMU50095.1]
CE11
  HZT23_20925 (LpxC) [UMU50681.1]
CBM34+GH13
  HZT23_19645 (MalZ) [UMU50453.1]
CBM41+CBM48+GH13
  HZT23_20605 (PulA) [UMU50623.1]
CBM48+GH13
  HZT23_01550 (GlgX) [UMU47137.1]
  HZT23_01545 (GlgB) [UMU47136.1]
CBM50
  HZT23_04860 (NlpD) [UMU47753.1]
  HZT23_03835 [UMU47563.1]
  HZT23_08695 (MepM) [UMU48446.1]